AGORA2 Vibrio harveyi 1DA3: Purine catabolism
Organism: Vibrio harveyi 1DA3
11 reactions and 18 genes.

1. 5aizc decarboxylase (5AIZCDC), EC 4.1.1.21
   5-amino-1-(5-phospho-D-ribosyl)imidazole-4-carboxylate + H+ → 5-amino-1-(5-phospho-D-ribosyl)imidazole + CO2  (cytosol)
   Genes: ((Vibrio_harveyi_1DA3__.RAST.CDS.1819 or Vibrio_harveyi_1DA3__.RAST.CDS.33) and Vibrio_harveyi_1DA3__.RAST.CDS.1818) or (Vibrio_harveyi_1DA3__.RAST.CDS.33 or Vibrio_harveyi_1DA3__.RAST.CDS.1819) or Vibrio_harveyi_1DA3__.RAST.CDS.1818

2. Adenosine Deaminase (ADA), EC 3.5.4.4
   Adenosine + H2O + H+ → Inosine + Ammonium  (cytosol)
   Genes: Vibrio_harveyi_1DA3__.RAST.CDS.2734 or Vibrio_harveyi_1DA3__.RAST.CDS.5405

3. Purine-Nucleoside Phosphorylase (Inosine) (PUNP5), EC 2.4.2.1, 2.4.2.15
   Inosine + phosphate ⇌ Hypoxanthine + alpha-D-Ribose 1-phosphate  (cytosol)
   Genes: Vibrio_harveyi_1DA3__.RAST.CDS.1749 or Vibrio_harveyi_1DA3__.RAST.CDS.2368 or Vibrio_harveyi_1DA3__.RAST.CDS.2651

4. Purine-Nucleoside Phosphorylase (Deoxyinosine) (PUNP6), EC 2.4.2.1, 2.4.2.4
   Deoxyinosine + phosphate ⇌ 2-Deoxy-D-ribose 1-phosphate + Hypoxanthine  (cytosol)
   Genes: Vibrio_harveyi_1DA3__.RAST.CDS.1749 or Vibrio_harveyi_1DA3__.RAST.CDS.2368 or Vibrio_harveyi_1DA3__.RAST.CDS.2651

5. Purine-Nucleoside Phosphorylase (Deoxyadenosine) (PUNP2), EC 2.4.2.1
   2-deoxyadenosine + phosphate ⇌ 2-Deoxy-D-ribose 1-phosphate + Adenine  (cytosol)
   Genes: Vibrio_harveyi_1DA3__.RAST.CDS.2651 or Vibrio_harveyi_1DA3__.RAST.CDS.2368 or Vibrio_harveyi_1DA3__.RAST.CDS.1749

6. Purine-Nucleoside Phosphorylase (Deoxyguanosine) (PUNP4), EC 2.4.2.1, 2.4.2.4
   Deoxyguanosine + phosphate ⇌ 2-Deoxy-D-ribose 1-phosphate + Guanine  (cytosol)
   Genes: Vibrio_harveyi_1DA3__.RAST.CDS.2368 or Vibrio_harveyi_1DA3__.RAST.CDS.2651 or Vibrio_harveyi_1DA3__.RAST.CDS.1749

7. Guanine Deaminase (GUAD), EC 3.5.4.3
   Guanine + H2O + H+ → Ammonium + Xanthine  (cytosol)
   Genes: Vibrio_harveyi_1DA3__.RAST.CDS.3860

8. xanthine phosphoribosyltransferase (XPPT), EC 2.4.2.22, 2.4.2.8
   5-Phospho-alpha-D-ribose 1-diphosphate + Xanthine → Diphosphate + Xanthosine 5-phosphate  (cytosol)
   Genes: (Vibrio_harveyi_1DA3__.RAST.CDS.1948 or Vibrio_harveyi_1DA3__.RAST.CDS.2569) or Vibrio_harveyi_1DA3__.RAST.CDS.2134

9. Purine-Nucleoside Phosphorylase (Guanosine) (PUNP3), EC 2.4.2.1, 2.4.2.15
   Guanosine + phosphate ⇌ Guanine + alpha-D-Ribose 1-phosphate  (cytosol)
   Genes: Vibrio_harveyi_1DA3__.RAST.CDS.1749 or Vibrio_harveyi_1DA3__.RAST.CDS.2651 or Vibrio_harveyi_1DA3__.RAST.CDS.2368

10. adenosine hydrolase (ADNUC), EC 3.2.2.8
   Adenosine + H2O → Adenine + D-ribose  (cytosol)
   Genes: Vibrio_harveyi_1DA3__.RAST.CDS.1760 or Vibrio_harveyi_1DA3__.RAST.CDS.2530

11. 5-Nucleotidase (IMP) (NTD11), EC 3.1.3.5, 3.1.3.99
   H2O + IMP → Inosine + phosphate  (cytosol)
   Genes: Vibrio_harveyi_1DA3__.RAST.CDS.1007 or Vibrio_harveyi_1DA3__.RAST.CDS.4400 or Vibrio_harveyi_1DA3__.RAST.CDS.2965 or Vibrio_harveyi_1DA3__.RAST.CDS.1214

Genes: Vibrio_harveyi_1DA3__.RAST.CDS.1819, Vibrio_harveyi_1DA3__.RAST.CDS.33, Vibrio_harveyi_1DA3__.RAST.CDS.1818, Vibrio_harveyi_1DA3__.RAST.CDS.2734, Vibrio_harveyi_1DA3__.RAST.CDS.5405, Vibrio_harveyi_1DA3__.RAST.CDS.1760, Vibrio_harveyi_1DA3__.RAST.CDS.2530, Vibrio_harveyi_1DA3__.RAST.CDS.3860, Vibrio_harveyi_1DA3__.RAST.CDS.1007, Vibrio_harveyi_1DA3__.RAST.CDS.4400, Vibrio_harveyi_1DA3__.RAST.CDS.2965, Vibrio_harveyi_1DA3__.RAST.CDS.1214, Vibrio_harveyi_1DA3__.RAST.CDS.2651, Vibrio_harveyi_1DA3__.RAST.CDS.2368, Vibrio_harveyi_1DA3__.RAST.CDS.1749, Vibrio_harveyi_1DA3__.RAST.CDS.1948, Vibrio_harveyi_1DA3__.RAST.CDS.2569, Vibrio_harveyi_1DA3__.RAST.CDS.2134